Coenzyme metabolism > tetrapyrrol biosynthesis > chlorophyll metabolism > magnesium-chelatase complex > CHL-I component
Chondrus crispus, MapMan bin assignment (Mercator4 X4, Ensembl Plants 39)

Identifier: 7.12.6.1.3
Parent bin: Coenzyme metabolism > tetrapyrrol biosynthesis > chlorophyll metabolism > magnesium-chelatase complex

Genes assigned to this bin (1):
- chlI (Mg-protoporphyrin IX chelatase)
